Organism: Olea europaea
Source: MapMan bin assignment (PLAZA 5.0)

Genes assigned to this bin (4):
Oeu034368.2, Oeu011024.1, Oeu037862.1, Oeu053147.1

MapMan bin: Protein homeostasis > autophagy > phagophore expansion > ATG8-phosphatidylethanolamine conjugation system > ATG8-maturation peptidase (ATG4)
Identifier: 19.3.3.4.2
Parent bin: Protein homeostasis > autophagy > phagophore expansion > ATG8-phosphatidylethanolamine conjugation system
